UMP biosynthesis via de novo pathway in Alteraurantiacibacter aestuarii

Class: Pyrimidine metabolism. Proteins placed by automatic annotation (unreviewed entries).

Sub-pathway: (S)-dihydroorotate from bicarbonate
Step 2 of 3: aspartate carbamoyltransferase (EC 2.1.3.2). Genes: pyrB (GRI32_08790, A0A844ZLZ2)
  carbamoyl phosphate + L-aspartate = N-carbamoyl-L-aspartate + phosphate + H(+) [RHEA:20013]
Step 3 of 3: dihydroorotase (EC 3.5.2.3). Genes: pyrC (GRI32_04105, A0A844ZQN6)
  (S)-dihydroorotate + H2O = N-carbamoyl-L-aspartate + H(+) [RHEA:24296]

Sub-pathway: orotate from (S)-dihydroorotate (quinone route)
Step 1 of 1: dihydroorotate dehydrogenase (quinone) (EC 1.3.5.2). Genes: pyrD (GRI32_07395, A0A844ZLV2)
  (S)-dihydroorotate + a quinone = orotate + a quinol [RHEA:30187]

Sub-pathway: UMP from orotate
Step 1 of 2: orotate phosphoribosyltransferase (EC 2.4.2.10). Genes: pyrE (GRI32_04235, A0A844ZJH9)
  orotidine 5'-phosphate + diphosphate = orotate + 5-phospho-alpha-D-ribose 1-diphosphate [RHEA:10380]
Step 2 of 2: orotidine-5'-phosphate decarboxylase (EC 4.1.1.23). Genes: pyrF (GRI32_03040, A0A844ZIU4)
  orotidine 5'-phosphate + H(+) = UMP + CO2 [RHEA:11596]
